Glycogen biosynthesis in Tateyamaria omphalii

Class: Glycan biosynthesis. Proteins placed by automatic annotation (unreviewed entries).

Member: glucose-1-phosphate adenylyltransferase (EC 2.7.7.27). Genes: glgC (BWR18_18830, A0A1P8MZI1)
  alpha-D-glucose 1-phosphate + ATP + H(+) = ADP-alpha-D-glucose + diphosphate [RHEA:12120]
Member: starch synthase (EC 2.4.1.21). Genes: glgA (BWR18_18835, A0A1P8MZL3)
  [(1->4)-alpha-D-glucosyl](n) + ADP-alpha-D-glucose = [(1->4)-alpha-D-glucosyl](n+1) + ADP + H(+) [RHEA:18189]
Other members. Genes: glgB (BWR18_18825, A0A1P8MZL4)
